Organism: Aggregatibacter segnis ATCC 33393. Proteins placed by automatic annotation (unreviewed entries).

Sub-pathway: phenylpyruvate from prephenate
Step 1 of 1: prephenate dehydratase (EC 4.2.1.51); chorismate mutase (EC 5.4.99.5). Genes: pheA (HMPREF9064_0482, E6KWD8)
  prephenate + H(+) = 3-phenylpyruvate + CO2 + H2O [RHEA:21648]
  chorismate = prephenate [RHEA:13897]

Pathway: L-phenylalanine biosynthesis (amino-acid biosynthesis) in Aggregatibacter segnis ATCC 33393.
